Phosphatidylethanolamine biosynthesis in Amycolatopsis australiensis

Class: Phospholipid metabolism. Proteins placed by automatic annotation (unreviewed entries).

Sub-pathway: phosphatidylethanolamine from CDP-diacylglycerol
Step 2 of 2: phosphatidylserine decarboxylase (EC 4.1.1.65). Genes: psd (SAMN04489730_2000, A0A1K1QPN1)
  a 1,2-diacyl-sn-glycero-3-phospho-L-serine + H(+) = a 1,2-diacyl-sn-glycero-3-phosphoethanolamine + CO2 [RHEA:20828]
